Organism: Massariosphaeria phaeospora. Proteins placed by automatic annotation (unreviewed entries).

Sub-pathway: D-glyceraldehyde 3-phosphate and glycerone phosphate from D-glucose
Step 1 of 4: hexokinase (EC 2.7.1.1). Genes: BDV95DRAFT_479666 (A0A7C8IJP4)
  a D-hexose + ATP = a D-hexose 6-phosphate + ADP + H(+) [RHEA:22740]
  D-fructose + ATP = D-fructose 6-phosphate + ADP + H(+) [RHEA:16125]
Step 2 of 4: glucose-6-phosphate isomerase (EC 5.3.1.9). Genes: pgi (BDV95DRAFT_559212, A0A7C8MFU7)
  alpha-D-glucose 6-phosphate = beta-D-fructose 6-phosphate [RHEA:11816]
Step 3 of 4: 6-phosphofructokinase (EC 2.7.1.11). Genes: BDV95DRAFT_492722 (A0A7C8I6K2)
  beta-D-fructose 6-phosphate + ATP = beta-D-fructose 1,6-bisphosphate + ADP + H(+) [RHEA:16109]
Step 4 of 4: fructose-bisphosphate aldolase (EC 4.1.2.13). Genes: BDV95DRAFT_501694 (A0A7C8I8L3), BDV95DRAFT_635807 (A0A7C8IAC2)
  beta-D-fructose 1,6-bisphosphate = D-glyceraldehyde 3-phosphate + dihydroxyacetone phosphate [RHEA:14729]

Sub-pathway: D-glyceraldehyde 3-phosphate from glycerone phosphate
Step 1 of 1: triose-phosphate isomerase (EC 5.3.1.1). Genes: BDV95DRAFT_349598 (A0A7C8I8Z5), BDV95DRAFT_559180 (A0A7C8MXI3)
  D-glyceraldehyde 3-phosphate = dihydroxyacetone phosphate [RHEA:18585]

Sub-pathway: pyruvate from D-glyceraldehyde 3-phosphate
Step 1 of 5: glyceraldehyde-3-phosphate dehydrogenase (phosphorylating) (EC 1.2.1.12); glyceraldehyde-3-phosphate dehydrogenase (NAD(P)(+)) (phosphorylating) (EC 1.2.1.59). Genes: BDV95DRAFT_624801 (A0A7C8MII3)
  D-glyceraldehyde 3-phosphate + phosphate + NAD(+) = (2R)-3-phospho-glyceroyl phosphate + NADH + H(+) [RHEA:10300]
Step 3 of 5: phosphoglycerate mutase (2,3-diphosphoglycerate-dependent) (EC 5.4.2.11); phosphoglycerate mutase (2,3-diphosphoglycerate-independent) (EC 5.4.2.12). Genes: BDV95DRAFT_630095 (A0A7C8I436)
  (2R)-2-phosphoglycerate = (2R)-3-phosphoglycerate [RHEA:15901]
Step 4 of 5: phosphopyruvate hydratase (EC 4.2.1.11). Genes: BDV95DRAFT_482508 (A0A7C8IG56)
  (2R)-2-phosphoglycerate = phosphoenolpyruvate + H2O [RHEA:10164]
Step 5 of 5: pyruvate kinase (EC 2.7.1.40). Genes: BDV95DRAFT_502009 (A0A7C8I5T8)
  pyruvate + ATP = phosphoenolpyruvate + ADP + H(+) [RHEA:18157]

Not placed at a step:
Other members. Genes: BDV95DRAFT_169582 (A0A7C8I401), BDV95DRAFT_489161 (A0A7C8I8J0), BDV95DRAFT_593402 (A0A7C8M7S4)

Pathway: glycolysis (carbohydrate degradation) in Massariosphaeria phaeospora.
